Molybdopterin biosynthesis in Marispirochaeta aestuarii

Class: Cofactor biosynthesis. Proteins placed by automatic annotation (unreviewed entries).

Member: molybdopterin molybdotransferase (EC 2.10.1.1). Genes: B4O97_08660 (A0A1Y1RYQ4), B4O97_08745 (A0A1Y1RYV2), B4O97_08740 (A0A1Y1RZY5)
  adenylyl-molybdopterin + molybdate = Mo-molybdopterin + AMP + H(+) [RHEA:35047]
